A KEGG organism pathway
Organism: Aliarcobacter cibarius (Prokaryotes > Bacteria > Campylobacterota > Aliarcobacter)
The steps and any description are KEGG's general ones. This genome's genes are matched to them by orthology.

Reaction sequence 1
1) UDP-glucose <=> UDP-alpha-D-galactose (R00291, EC 5.1.3.2). Catalysed by UDP-glucose 4-epimerase: ACBT_0331, ACBT_2156.
2) UDP-alpha-D-galactose <=> UDP-alpha-D-galactofuranose (R00505, EC 5.4.99.9). Catalysed by UDP-galactopyranose mutase: ACBT_2154.

Further reactions
  D-Glucose 1-phosphate <=> UDP-glucose. UTP + D-Glucose 1-phosphate <=> Diphosphate + UDP-glucose (R00289, EC 2.7.7.9). Catalysed by UTP--glucose-1-phosphate uridylyltransferase: galU (ACBT_1276).
  D-Glucose 1-phosphate <=> alpha-D-Glucose 6-phosphate (R00959, EC 5.4.2.2). Catalysed by phosphomannomutase / phosphoglucomutase: ACBT_1275.

Name of this pathway: Galactose metabolism - Aliarcobacter cibarius
KEGG pathway acib00052
Class: Metabolism > Carbohydrate metabolism

Modules complete in this genome
  UDP-Galf biosynthesis, UDP-Glc => UDP-Galf (M01004)
